L-leucine biosynthesis in Oxynema aestuarii AP17

Class: Amino-acid biosynthesis. Proteins placed by automatic annotation (unreviewed entries).

Sub-pathway: L-leucine from 3-methyl-2-oxobutanoate
Step 1 of 4: 2-isopropylmalate synthase (EC 2.3.3.13). Genes: leuA (HCG48_08480, A0A6H1TXF0)
  3-methyl-2-oxobutanoate + acetyl-CoA + H2O = (2S)-2-isopropylmalate + CoA + H(+) [RHEA:21524]
Step 2 of 4: 3-isopropylmalate dehydratase (EC 4.2.1.33). Genes: leuD (HCG48_21300, A0A6H1U1T3), leuC (HCG48_21925, A0A6H1U5M5)
  (2R,3S)-3-isopropylmalate = (2S)-2-isopropylmalate [RHEA:32287]
Step 3 of 4: 3-isopropylmalate dehydrogenase (EC 1.1.1.85). Genes: leuB (HCG48_13890, A0A6H1U047)
  (2R,3S)-3-isopropylmalate + NAD(+) = 4-methyl-2-oxopentanoate + CO2 + NADH [RHEA:32271]
